Tetrahydrofolate interconversion in Noviherbaspirillum sedimenti

Class: One-carbon metabolism. Proteins placed by automatic annotation (unreviewed entries).

Member: glycine hydroxymethyltransferase (EC 2.1.2.1). Genes: glyA (D3878_09170, A0A3A3FZY1)
  (6R)-5,10-methylene-5,6,7,8-tetrahydrofolate + glycine + H2O = (6S)-5,6,7,8-tetrahydrofolate + L-serine [RHEA:15481]
Member: methylenetetrahydrofolate reductase (NADH) (EC 1.5.1.54); methylenetetrahydrofolate reductase [NAD(P)H] (EC 1.5.1.20). Genes: metF (D3878_19010, A0A3A3G705)
  (6S)-5-methyl-5,6,7,8-tetrahydrofolate + NAD(+) = (6R)-5,10-methylene-5,6,7,8-tetrahydrofolate + NADH + H(+) [RHEA:19821]
Member: methenyltetrahydrofolate cyclohydrolase (EC 3.5.4.9); methylenetetrahydrofolate dehydrogenase (NADP(+)) (EC 1.5.1.5). Genes: folD (D3878_22890, A0A3A3G7X5)
  (6R)-5,10-methenyltetrahydrofolate + H2O = (6R)-10-formyltetrahydrofolate + H(+) [RHEA:23700]
  (6R)-5,10-methylene-5,6,7,8-tetrahydrofolate + NADP(+) = (6R)-5,10-methenyltetrahydrofolate + NADPH [RHEA:22812]
